One subsystem of 1611836.4 (emmamglass/ProbioticsAndWomensHealth), a genome-scale metabolic model of Staphylococcus pragensis: 4 reactions and 3 genes.
The model file names no subsystems; reactions are grouped by the subsystem or pathway that their identifiers have in BiGG, VMH, KEGG or MetaCyc, so a group may be only a fragment of its pathway.
Identifiers like sha:SH0214 are KEGG genes, often of other species, which seem to stand in for this genome's matching genes.

1. glutarate-semialdehyde:NAD+ oxidoreductase, EC 1.2.1.20
   5-Oxopentanoate + H2O + NAD ⇌ Glutarate + NADH + 2 H+  (cytosol)
   Genes: sha:SH0214

2. 2,5-Diaminohexanoate:NAD+ oxidoreductase (deaminating), EC 1.4.1.12
   2,5-Diaminohexanoate + H2O + NAD ⇌ 2-Amino-5-oxohexanoate + NADH + NH3 + H+  (cytosol)
   Genes: mdu:MDUV_00200

3. 2,5-Diaminohexanoate:NADP+ oxidoreductase (deaminating), EC 1.4.1.12
   H2O + NADP + 2,5-Diaminohexanoate ⇌ NADPH + NH3 + H+ + 2-Amino-5-oxohexanoate  (cytosol)
   Genes: mdu:MDUV_00200

4. D-Lysine:2-oxocarboxylate aminotransferase, EC 2.6.1.21
   D-Lysine + 2-Oxo acid ⇌ 2-Oxo-6-aminocaproate + D-Amino acid  (cytosol)
   Genes: sha:SH1172

Genes: sha:SH0214, mdu:MDUV_00200, sha:SH1172

Subsystem: Lysine degradation